# Tryptophan metabolism - Alicyclobacillus fastidiosus
KEGG pathway afas00380
Organism: Alicyclobacillus fastidiosus (Prokaryotes > Bacteria > Bacilli > Alicyclobacillus)
Derived from the reference map by orthology, which does not show that the pathway is active here.
Class: Metabolism > Amino acid metabolism

Tryptophan metabolism, tryptophan => kynurenine => 2-aminomuconate (module M00038, partly present):
Step 1: L-Tryptophan => L-Formylkynurenine. L-Tryptophan + Oxygen <=> L-Formylkynurenine (R00678, EC 1.13.11.11). Catalysed by tryptophan 2,3-dioxygenase: kynA (NZD89_00560).
Step 2: L-Formylkynurenine => L-Kynurenine. L-Formylkynurenine + H2O <=> Formate + L-Kynurenine (R01959, EC 3.5.1.9). Catalysed by arylformamidase: kynB (NZD89_00570), NZD89_04220.
Step 3: L-Kynurenine => 3-Hydroxy-L-kynurenine. Reaction R01960. No gene is listed for this step.
Step 4: 3-Hydroxy-L-kynurenine => 3-Hydroxyanthranilate. 3-Hydroxy-L-kynurenine + H2O <=> 3-Hydroxyanthranilate + L-Alanine (R02668, EC 3.7.1.3). Catalysed by kynureninase: kynU (NZD89_00565).
Step 5: 3-Hydroxyanthranilate => 2-Amino-3-carboxymuconate semialdehyde. Reaction R02665. No gene is listed for this step.
Step 6: 2-Amino-3-carboxymuconate semialdehyde => 2-Aminomuconate semialdehyde. Reaction R04323. No gene is listed for this step.
Step 7: 2-Aminomuconate semialdehyde => 2-Aminomuconate. 2-Aminomuconate semialdehyde + NAD+ + H2O <=> 2-Aminomuconate + H+ + NADH (R03889, EC 1.2.1.32). Catalysed by aminomuconate-semialdehyde/2-hydroxymuconate-6-semialdehyde dehydrogenase: NZD89_10095.

Further reactions:
* 3-Hydroxyanthranilate => Cinnavalininate. 2 3-Hydroxyanthranilate + 4 Oxygen <=> Cinnavalininate + 2 Superoxide + 2 Hydrogen peroxide + 2 H+ (R02670, EC 1.11.1.6). Catalysed by catalase: NZD89_22305.
* Indole-3-acetaldehyde => Indole-3-acetate. Indole-3-acetaldehyde + NAD+ + H2O <=> Indole-3-acetate + NADH + H+ (R02678, EC 1.2.1.3). Catalysed by aldehyde dehydrogenase (NAD+): NZD89_04505, NZD89_12290.
* (Indol-3-yl)acetamide => Indole-3-acetate. (Indol-3-yl)acetamide + H2O <=> Indole-3-acetate + Ammonia (R03096, EC 3.5.1.4). Catalysed by amidase: NZD89_11105, NZD89_21975.
* 3-Indoleacetonitrile => Indole-3-acetate. 3-Indoleacetonitrile + 2 H2O <=> Indole-3-acetate + Ammonia (R03093, EC 3.5.5.1). Catalysed by nitrilase: NZD89_05750.
* 3-Indoleacetonitrile => (Indol-3-yl)acetamide. (Indol-3-yl)acetamide <=> 3-Indoleacetonitrile + H2O (R04020, EC 4.2.1.84). Catalysed by nitrile hydratase subunit alpha: nthA (NZD89_16965).
* L-Formylkynurenine => Formylanthranilate. L-Formylkynurenine + H2O <=> Formylanthranilate + L-Alanine (R03936, EC 3.7.1.3). Catalysed by kynureninase: kynU.
* Formylanthranilate => Anthranilate. Formylanthranilate + H2O <=> Formate + Anthranilate (R00988, EC 3.5.1.9). Catalysed by arylformamidase: kynB, NZD89_04220.
* L-Kynurenine => Anthranilate. L-Kynurenine + H2O <=> Anthranilate + L-Alanine (R00987, EC 3.7.1.3). Catalysed by kynureninase: kynU.
* 2-Oxoadipate => Glutaryl-CoA. 2-Oxoadipate + CoA + NAD+ <=> Glutaryl-CoA + CO2 + NADH + H+ (R01933, EC 1.2.1.-). Catalysed by dihydrolipoyl dehydrogenase: lpdA (NZD89_24010), lpdA (NZD89_25555); 2-oxoglutarate dehydrogenase E2 component (dihydrolipoamide succinyltransferase): odhB (NZD89_09600).
* Acetoacetyl-CoA => Acetyl-CoA. 2 Acetyl-CoA <=> CoA + Acetoacetyl-CoA (R00238, EC 2.3.1.9). Catalysed by acetyl-CoA C-acetyltransferase: NZD89_19945, NZD89_27350.
* 5-Hydroxy-N-formylkynurenine => 5-Hydroxykynurenine. 5-Hydroxy-N-formylkynurenine + H2O <=> 5-Hydroxykynurenine + Formate (R04911, EC 3.5.1.9). Catalysed by arylformamidase: kynB, NZD89_04220.
* 5-Hydroxyindoleacetaldehyde => 5-Hydroxyindoleacetate. 5-Hydroxyindoleacetaldehyde + NAD+ + H2O <=> 5-Hydroxyindoleacetate + H+ + NADH (R04903, EC 1.2.1.3). Catalysed by aldehyde dehydrogenase (NAD+): NZD89_04505, NZD89_12290.
